Organism: Tolypothrix tenuis PCC 7101. Proteins placed by automatic annotation (unreviewed entries).

Member: molybdopterin molybdotransferase (EC 2.10.1.1). Genes: NIES37_19870 (A0A1Z4MX74)
  adenylyl-molybdopterin + molybdate = Mo-molybdopterin + AMP + H(+) [RHEA:35047]
Member: GTP 3',8-cyclase (EC 4.1.99.22). Genes: moaA (NIES37_56000, A0A1Z4N7B5)
  GTP + AH2 + S-adenosyl-L-methionine = (8S)-3',8-cyclo-7,8-dihydroguanosine 5'-triphosphate + 5'-deoxyadenosine + L-methionine + A + H(+) [RHEA:49576]
Member: cyclic pyranopterin monophosphate synthase (EC 4.6.1.17). Genes: moaC (NIES37_22650, A0A1Z4MXV2)
  (8S)-3',8-cyclo-7,8-dihydroguanosine 5'-triphosphate = cyclic pyranopterin phosphate + diphosphate [RHEA:49580]
Other members. Genes: NIES37_53580 (A0A1Z4N6K1), NIES37_61300 (A0A1Z4N8Y7)

Pathway: molybdopterin biosynthesis (cofactor biosynthesis) in Tolypothrix tenuis PCC 7101.
